MapMan bin: Protein homeostasis > ubiquitin-proteasome system > ubiquitin-fold protein conjugation > Cullin-based ubiquitylation complexes > CUL3-BTB E3 ubiquitin ligase complexes > BTB/POZ substrate adaptor activities
Species: Digitaria exilis
Database: MapMan bin assignment (PLAZA 5.0)
Identifier: 19.2.2.8.2.2
Parent bin: Protein homeostasis > ubiquitin-proteasome system > ubiquitin-fold protein conjugation > Cullin-based ubiquitylation complexes > CUL3-BTB E3 ubiquitin ligase complexes
Child terms with annotated genes: Protein homeostasis > ubiquitin-proteasome system > ubiquitin-fold protein conjugation > Cullin-based ubiquitylation complexes > CUL3-BTB E3 ubiquitin ligase complexes > BTB/POZ substrate adaptor activities > substate adaptor (NPH3) (1); Protein homeostasis > ubiquitin-proteasome system > ubiquitin-fold protein conjugation > Cullin-based ubiquitylation complexes > CUL3-BTB E3 ubiquitin ligase complexes > BTB/POZ substrate adaptor activities > substate adaptor (LRB) (4); Protein homeostasis > ubiquitin-proteasome system > ubiquitin-fold protein conjugation > Cullin-based ubiquitylation complexes > CUL3-BTB E3 ubiquitin ligase complexes > BTB/POZ substrate adaptor activities > substate adaptor (FBL) (2); Protein homeostasis > ubiquitin-proteasome system > ubiquitin-fold protein conjugation > Cullin-based ubiquitylation complexes > CUL3-BTB E3 ubiquitin ligase complexes > BTB/POZ substrate adaptor activities > substate adaptor (BT) (9); Protein homeostasis > ubiquitin-proteasome system > ubiquitin-fold protein conjugation > Cullin-based ubiquitylation complexes > CUL3-BTB E3 ubiquitin ligase complexes > BTB/POZ substrate adaptor activities > substate adaptor (BPH1) (2); Protein homeostasis > ubiquitin-proteasome system > ubiquitin-fold protein conjugation > Cullin-based ubiquitylation complexes > CUL3-BTB E3 ubiquitin ligase complexes > BTB/POZ substrate adaptor activities > substrate adaptor (BPM) (4); Protein homeostasis > ubiquitin-proteasome system > ubiquitin-fold protein conjugation > Cullin-based ubiquitylation complexes > CUL3-BTB E3 ubiquitin ligase complexes > BTB/POZ substrate adaptor activities > substrate adaptor (AHT) (11); Protein homeostasis > ubiquitin-proteasome system > ubiquitin-fold protein conjugation > Cullin-based ubiquitylation complexes > CUL3-BTB E3 ubiquitin ligase complexes > BTB/POZ substrate adaptor activities > substrate adaptor (NPY) (8)

Protein homeostasis > ubiquitin-proteasome system > ubiquitin-fold protein conjugation > Cullin-based ubiquitylation complexes > CUL3-BTB E3 ubiquitin ligase complexes > BTB/POZ substrate adaptor activities > substate adaptor (NPH3) (1):
- Dexi1A01G0017860

Protein homeostasis > ubiquitin-proteasome system > ubiquitin-fold protein conjugation > Cullin-based ubiquitylation complexes > CUL3-BTB E3 ubiquitin ligase complexes > BTB/POZ substrate adaptor activities > substate adaptor (LRB) (4):
- Dexi4B01G0014140
- Dexi4A01G0014140
- Dexi1A01G0011390
- Dexi1B01G0010780

Protein homeostasis > ubiquitin-proteasome system > ubiquitin-fold protein conjugation > Cullin-based ubiquitylation complexes > CUL3-BTB E3 ubiquitin ligase complexes > BTB/POZ substrate adaptor activities > substate adaptor (FBL) (2):
- Dexi5A01G0040080
- Dexi5B01G0039760

Protein homeostasis > ubiquitin-proteasome system > ubiquitin-fold protein conjugation > Cullin-based ubiquitylation complexes > CUL3-BTB E3 ubiquitin ligase complexes > BTB/POZ substrate adaptor activities > substate adaptor (BT) (9):
- Dexi5A01G0036080
- Dexi1A01G0019360
- Dexi5A01G0019490
- Dexi1B01G0018020
- Dexi7A01G0010270
- Dexi5A01G0035140
- Dexi5B01G0036030
- Dexi5B01G0035160
- Dexi7B01G0011100

Protein homeostasis > ubiquitin-proteasome system > ubiquitin-fold protein conjugation > Cullin-based ubiquitylation complexes > CUL3-BTB E3 ubiquitin ligase complexes > BTB/POZ substrate adaptor activities > substate adaptor (BPH1) (2):
- Dexi7A01G0022790
- Dexi7B01G0023500

Protein homeostasis > ubiquitin-proteasome system > ubiquitin-fold protein conjugation > Cullin-based ubiquitylation complexes > CUL3-BTB E3 ubiquitin ligase complexes > BTB/POZ substrate adaptor activities > substrate adaptor (BPM) (4):
Dexi2A01G0000090 Dexi2B01G0003740 Dexi2B01G0034150 Dexi9A01G0005730

Protein homeostasis > ubiquitin-proteasome system > ubiquitin-fold protein conjugation > Cullin-based ubiquitylation complexes > CUL3-BTB E3 ubiquitin ligase complexes > BTB/POZ substrate adaptor activities > substrate adaptor (AHT) (11):
- Dexi2B01G0008340
- Dexi8A01G0000650
- Dexi8B01G0000600
- Dexi6A01G0017110
- Dexi6A01G0000340
- Dexi3B01G0000700
- Dexi2A01G0020920
- Dexi3A01G0000580
- Dexi6B01G0000200
- Dexi6B01G0015770
- Dexi2A01G0009140

Protein homeostasis > ubiquitin-proteasome system > ubiquitin-fold protein conjugation > Cullin-based ubiquitylation complexes > CUL3-BTB E3 ubiquitin ligase complexes > BTB/POZ substrate adaptor activities > substrate adaptor (NPY) (8):
- Dexi2A01G0017730
- Dexi3A01G0033800
- Dexi3B01G0035380
- Dexi4A01G0006230
- Dexi9A01G0016410
- Dexi9A01G0043660
- Dexi9B01G0012010
- Dexi9B01G0042930
